5-phospho-alpha-D-ribose 1-diphosphate biosynthesis in Thermosinus carboxydivorans Nor1

Class: Metabolic intermediate biosynthesis. Proteins placed by automatic annotation (unreviewed entries).

Sub-pathway: 5-phospho-alpha-D-ribose 1-diphosphate from D-ribose 5-phosphate (route I)
Step 1 of 1: ribose-phosphate diphosphokinase (EC 2.7.6.1). Genes: prs (TcarDRAFT_1414, A1HR80)
  D-ribose 5-phosphate + ATP = 5-phospho-alpha-D-ribose 1-diphosphate + AMP + H(+) [RHEA:15609]

Not placed at a step:
Member: phosphopentomutase (EC 5.4.2.7). Genes: deoB (TcarDRAFT_0504, A1HTQ2)
  alpha-D-ribose 1-phosphate = D-ribose 5-phosphate [RHEA:18793]
  2-deoxy-alpha-D-ribose 1-phosphate = 2-deoxy-D-ribose 5-phosphate [RHEA:27658]
